Phenylpropanoid biosynthesis, initial reactions

Organism: Sesamum indicum
Source: Plant Reactome R-SIN-1119582; GO: coumarin biosynthetic process (GO:0009805)

Inferred computationally, by protein orthology, from the curated rice pathway; names of forms and residue numbers follow that pathway's proteins.

Parent pathway: Secondary metabolism

Steps in order:

1. Phenylalanine ammonia-lyase
Equation: L-Phe -> NH3 + trans-cinnamate
Takes place in: cytosol
Catalysed by: Homologues of phenylalanine ammonia-lyase (LOC_OS04G43760.1), phenylalanine ammonia-lyase activity (EC 4.3.1.24)
Where:
  L-Phe = L-phenylalanine zwitterion
  trans-cinnamate = trans-cinnamic acid
  Homologues of phenylalanine ammonia-lyase (LOC_OS04G43760.1) = any of SIN_1002445, SIN_1004404, LOC105161378
Follows, from another pathway: aromatic amino acid transferase (in Phenylalanine biosynthesis I)
Leads to: step 2

2. Trans-cinnamate 4-monooxygenase
Equation: trans-cinnamate + O2 + NADPH + H+ -> H2O + NADP+ + 4-coumarate
Takes place in: cytosol
Catalysed by: Homologues of cytochrome P450 (LOC_OS05G25640.1), trans-cinnamate 4-monooxygenase activity (EC 1.14.14.91)
Where:
  4-coumarate = trans-4-coumaric acid
  Homologues of cytochrome P450 (LOC_OS05G25640.1) = any of LOC105163854, LOC105170468

Genes (5): LOC105161378, LOC105163854, LOC105170468, SIN_1002445, SIN_1004404